Organism: Beta vulgaris
Source: MapMan bin assignment (PLAZA 5.0)

Ent-copalyl diphosphate synthase (1):
EL10Ac7g16724

Ent-kaurene synthase (1):
EL10Ac9g21574

Ent-kaurene oxidase (2):
EL10Ac1g00690, EL10Ac5g12158

Ent-kaurenoic acid oxidase (1):
EL10Ac3g06760

20-oxidase (4):
EL10Ac1g00944 EL10Ac1g01386 EL10Ac3g05748 EL10Ac4g09601

3-oxidase (2):
EL10Ac2g02552, EL10Ac9g21971

MapMan bin: Phytohormone action > gibberellin > biosynthesis
Identifier: 11.6.1
Parent bin: Phytohormone action > gibberellin
Child terms with annotated genes: Phytohormone action > gibberellin > biosynthesis > ent-copalyl diphosphate synthase (1); Phytohormone action > gibberellin > biosynthesis > ent-kaurene synthase (1); Phytohormone action > gibberellin > biosynthesis > ent-kaurene oxidase (2); Phytohormone action > gibberellin > biosynthesis > ent-kaurenoic acid oxidase (1); Phytohormone action > gibberellin > biosynthesis > gibberellin 20-oxidase (4); Phytohormone action > gibberellin > biosynthesis > gibberellin 3-oxidase (2)
